Pathway: Cyanoamino acid metabolism - Nocardia yamanashiensis
KEGG pathway nya00460
Organism: Nocardia yamanashiensis (Prokaryotes > Bacteria > Actinomycetota > Nocardia)
Derived from the reference map by orthology, which does not show that the pathway is active here.
Class: Metabolism > Metabolism of other amino acids

[Reactions]
Formamide => Ammonia. Formamide + H2O <=> Formate + Ammonia (R00524, EC 3.5.1.49). Catalysed by formamidase: LTV02_22360.
alpha-Aminopropiononitrile => Alanine. alpha-Aminopropiononitrile + 2 H2O <=> Alanine + Ammonia (R03542, EC 3.5.5.1). Catalysed by nitrilase: LTV02_26675, LTV02_26685.
gamma-Amino-gamma-cyanobutanoate => Glutamate. gamma-Amino-gamma-cyanobutanoate + 2 H2O <=> Glutamate + Ammonia (R01887, EC 3.5.5.1). Catalysed by nitrilase: LTV02_26675, LTV02_26685.
3-Cyano-L-alanine => gamma-Glutamyl-beta-cyanoalanine. 3-Cyano-L-alanine + L-Glutamate <=> gamma-Glutamyl-beta-cyanoalanine + H2O (R03970, EC 2.3.2.2). Catalysed by gamma-glutamyltranspeptidase / glutathione hydrolase: LTV02_06890.
3-Aminopropiononitrile => gamma-Glutamyl-beta-aminopropiononitrile. 3-Aminopropiononitrile + L-Glutamate <=> gamma-Glutamyl-beta-aminopropiononitrile + H2O (R03971, EC 2.3.2.2). Catalysed by gamma-glutamyltranspeptidase / glutathione hydrolase: LTV02_06890.
Dhurrin => (S)-4-Hydroxymandelonitrile. Dhurrin + H2O <=> (S)-4-Hydroxymandelonitrile + beta-D-Glucose (R10035, EC 3.2.1.21). Catalysed by beta-glucosidase: LTV02_15750; beta-glucosidase: LTV02_36735, LTV02_08315, LTV02_09595, LTV02_09600, LTV02_16320, LTV02_18220.
Glycine <=> L-Serine. 5,10-Methylenetetrahydrofolate + Glycine + H2O <=> Tetrahydrofolate + L-Serine (R00945, EC 2.1.2.1). Catalysed by glycine hydroxymethyltransferase: LTV02_21700.
Prunasin => Mandelonitrile. Prunasin + H2O <=> Mandelonitrile + D-Glucose (R02558, EC 3.2.1.21). Catalysed by beta-glucosidase: LTV02_15750; beta-glucosidase: LTV02_36735, LTV02_08315, LTV02_09595, LTV02_09600, LTV02_16320, LTV02_18220.
Amygdalin => Prunasin. Prunasin + D-Glucose <=> Amygdalin + H2O (R02985, EC 3.2.1.21). Catalysed by beta-glucosidase: LTV02_15750; beta-glucosidase: LTV02_36735, LTV02_08315, LTV02_09595, LTV02_09600, LTV02_16320, LTV02_18220.
Lotaustralin => (2R)-2-Hydroxy-2-methylbutanenitrile. Lotaustralin + H2O <=> (2R)-2-Hydroxy-2-methylbutanenitrile + beta-D-Glucose (R10039, EC 3.2.1.21). Catalysed by beta-glucosidase: LTV02_15750; beta-glucosidase: LTV02_36735, LTV02_08315, LTV02_09595, LTV02_09600, LTV02_16320, LTV02_18220.
Linamarin => Acetone cyanohydrin. Linamarin + H2O <=> Acetone cyanohydrin + beta-D-Glucose (R10040, EC 3.2.1.21). Catalysed by beta-glucosidase: LTV02_15750; beta-glucosidase: LTV02_36735, LTV02_08315, LTV02_09595, LTV02_09600, LTV02_16320, LTV02_18220.
